PpGpp biosynthesis in Ferrimonas balearica DSM 9799

Class: Purine metabolism. Proteins placed by automatic annotation (unreviewed entries).

Sub-pathway: ppGpp from GDP
Step 1 of 1: guanosine-3',5'-bis(diphosphate) 3'-diphosphatase (EC 3.1.7.2). Genes: Fbal_0110 (E1SW24)
  guanosine 3',5'-bis(diphosphate) + H2O = GDP + diphosphate + H(+) [RHEA:14253]
